acyl carrier protein metabolism

Organism: Zea mays Oh7B
Source: MaizeGDB_E2P2_Oh7B E2P2 pathway table (computationally predicted pathway/genome database)

Identifier: PWY-6012
Synonyms: [acp] metabolism; ACP metabolism
Pathway class: Protein Modification
Evidence in the reference record: experimental

Summary (from the reference record of this pathway):
All polyketide synthases, fatty-acid synthases and non-ribosomal peptide synthases require post-translational modification of their constituent acyl-carrier-protein (ACP) domains to become catalytically active. The inactive apo-proteins are converted into their active holo-forms by transfer of the 4'-phosphopantetheine moiety of coenzyme A to the side chain hydroxy group of a conserved serine residue in each ACP domain. The human 4'-phosphopantetheinyl transferase enzyme can activate both the ACP domain of the human cytosolic multifunctional fatty acid synthase and that associated with human mitochondria as well as peptidyl-carrier and acyl-carrier proteins from prokaryotes [PMID 12815048]. In yeast, on the other hand, three different enzymes catalyze the activation of different ACP proteins. Removal of the 4-phosphopantetheinyl moiety from holo-ACP is carried out by EC 3.1.4.14, acyl carrier protein phosphodiesterase. The enzyme from E. coli has been characterized, and found not to be essential for growth. Its physiological role of is unknown [PMID 16107329].

Reactions in order:
1. all holo-acyl carrier proteins + H2O => 4'-phosphopantetheine + all apo-acyl carrier proteins + H+ (EC 3.1.4.14; 3.1.4.14-RXN)
   no enzyme is linked to this step in the database
   follows step 2
2. all apo-acyl carrier proteins + coenzyme A => adenosine 3',5'-bisphosphate + all holo-acyl carrier proteins + H+ (EC 2.7.8.7; HOLO-ACP-SYNTH-RXN)
   enzyme: holo-[acyl-carrier-protein] synthase, encoded by Zm00038ab000810, Zm00038ab081090, Zm00038ab199290, Zm00038ab435890

Genes (4): Zm00038ab000810, Zm00038ab081090, Zm00038ab199290, Zm00038ab435890
